XMP biosynthesis via de novo pathway in Salimicrobium flavidum

Class: Purine metabolism. Proteins placed by automatic annotation (unreviewed entries).

Sub-pathway: XMP from IMP
Step 1 of 1: IMP dehydrogenase (EC 1.1.1.205). Genes: guaB (SAMN05421687_10854, A0A1N7JYH4)
  IMP + NAD(+) + H2O = XMP + NADH + H(+) [RHEA:11708]
